Organism: Zonotrichia albicollis. Proteins placed by automatic annotation (unreviewed entries).

Other members. Genes: TH (A0A8D2NFR4)

Pathway: dopamine biosynthesis (catecholamine biosynthesis) in Zonotrichia albicollis.
